Organism: Chenopodium quinoa
Source: MapMan bin assignment (MapMan store resource 546)

Genes assigned to this bin (2):
- aur62035137-ra
- aur62042907-ra

MapMan bin: Cellular respiration > oxidative phosphorylation > cytochrome c reductase complex > component QCR6
Identifier: 2.4.3.5
Parent bin: Cellular respiration > oxidative phosphorylation > cytochrome c reductase complex
